A KEGG organism pathway
Organism: Aotus nancymaae (Ma's night monkey) (Eukaryotes > Animals > Mammals > Primates)
The steps and any description are KEGG's general ones. This genome's genes are matched to them by orthology.

Reaction sequence 1 (genes listed for only part of it)
1. UDP-glucose <=> UDP-glucuronate. UDP-glucose + H2O + 2 NAD+ <=> UDP-glucuronate + 2 NADH + 2 H+ (R00286, EC 1.1.1.22). Catalysed by UDPglucose 6-dehydrogenase: UGDH (105732681).
2. UDP-glucuronate <=> beta-D-Glucuronoside. UDP-glucuronate + ROH <=> UDP + beta-D-Glucuronoside (R01383, EC 2.4.1.17). Catalysed by glucuronosyltransferase: 105731571, 105731572, 105731574, 110569498, 135270973.
3. beta-D-Glucuronoside => D-Glucuronate. H2O + beta-D-Glucuronoside <=> D-Glucuronate + Alcohol (R01478, EC 3.2.1.31). Catalysed by beta-glucuronidase: GUSB (105714942); klotho: KL (105726176).
4. D-Glucuronate <=> L-Gulonate. L-Gulonate + NADP+ <=> D-Glucuronate + NADPH + H+ (R01481, EC 1.1.1.2). Catalysed by alcohol dehydrogenase (NADP+): AKR1A1 (105705007).
5. L-Gulonate <=> 3-Dehydro-L-gulonate. L-Gulonate + NAD+ <=> 3-Dehydro-L-gulonate + NADH + H+ (R02640, EC 1.1.1.45). Catalysed by L-gulonate 3-dehydrogenase: CRYL1 (105709944).
6. 3-Dehydro-L-gulonate <=> L-Xylulose. Reaction R01905. No gene is listed for this step.
7. L-Xylulose <=> Xylitol. Xylitol + NADP+ <=> L-Xylulose + NADPH + H+ (R01904, EC 1.1.1.10). Catalysed by L-xylulose reductase: DCXR (105717511).
8. Xylitol <=> D-Xylulose. Xylitol + NAD+ <=> D-Xylulose + NADH + H+ (R01896, EC 1.1.1.14). Catalysed by L-iditol 2-dehydrogenase: SORD (105710077).
9. D-Xylulose <=> D-Xylulose 5-phosphate. ATP + D-Xylulose <=> ADP + D-Xylulose 5-phosphate (R01639, EC 2.7.1.17). Catalysed by xylulokinase: XYLB (105719523).

Further reactions
* D-Glucose 1-phosphate => UDP-glucose. UTP + D-Glucose 1-phosphate <=> Diphosphate + UDP-glucose (R00289, EC 2.7.7.9). Catalysed by UTP--glucose-1-phosphate uridylyltransferase: UGP2 (105734351).
* Xylitol <=> D-Xylose. Xylitol + NADP+ <=> D-Xylose + NADPH + H+ (R01431, EC 1.1.1.21). Catalysed by aldehyde reductase: AKR1B10 (105726337), AKR1B1 (105726339).
* D-Xylose => D-Xylonolactone. D-Xylose + NADP+ <=> D-Xylonolactone + NADPH + H+ (R01430, EC 1.1.1.179). Catalysed by dihydrodiol dehydrogenase / D-xylose 1-dehydrogenase (NADP): DHDH (105722718).
* D-Ribulose 5-phosphate <=> D-Xylulose 5-phosphate (R01529, EC 5.1.3.1). Catalysed by ribulose-phosphate 3-epimerase: RPE (105712792).
* D-Ribulose <=> D-Ribulose 5-phosphate. ATP + D-Ribulose <=> ADP + D-Ribulose 5-phosphate (R01526, EC 2.7.1.47). Catalysed by D-ribulokinase: FGGY (105710350).
* L-Arabitol <=> L-Arabinose. L-Arabitol + NAD+ <=> L-Arabinose + NADH + H+ (R01758, EC 1.1.1.21). Catalysed by aldehyde reductase: AKR1B10, AKR1B1.
* L-Arabitol <=> L-Arabinose. L-Arabitol + NADP+ <=> L-Arabinose + NADPH + H+ (R01759, EC 1.1.1.21). Catalysed by aldehyde reductase: AKR1B10, AKR1B1.
* D-Ribitol 5-phosphate <=> CDP-ribitol. CTP + D-Ribitol 5-phosphate <=> Diphosphate + CDP-ribitol (R02921, EC 2.7.7.40). Catalysed by D-ribitol-5-phosphate cytidylyltransferase: CRPPA (105716156).

The pathway described above: Pentose and glucuronate interconversions - Aotus nancymaae (Ma's night monkey)
KEGG pathway anan00040
Class: Metabolism > Carbohydrate metabolism

Modules complete in this genome
* Glucuronate pathway (uronate pathway) (M00014)
